Pentose and glucuronate interconversions in Clostridium hylemonae DSM 15053
Subsystem of AGORA2 Clostridium hylemonae DSM 15053, a genome-scale metabolic model of Clostridium hylemonae DSM 15053, version 2.01. It holds 7 reactions and 9 genes.

reaction | equation | compartment | EC | gene rule | PMID
ABTOXy: L-arabinitol:NADP oxidoreductase | L-arabinitol + NADP+ <=> L-arabinose + H+ + NADPH | cytosol | 1.1.1.21 | 553973.6.peg.2625 | -
ARAI: L-arabinose isomerase | L-arabinose <=> L-Ribulose | cytosol | 5.3.1.4 | 553973.6.peg.1333 | -
RB5PE: L-ribulose-5-phosphate 3-epimerase | L-Ribulose 5-phosphate <=> L-Xylulose 5-phosphate | cytosol | 5.1.3.22, 5.-.-.- | 553973.6.867_38.peg | -
RBP4E: L-ribulose-phosphate 4-epimerase | L-Ribulose 5-phosphate <=> D-xylulose 5-phosphate(2-) | cytosol | 5.1.3.4 | 553973.6.peg.1334 or 553973.6.peg.1474 or 553973.6.peg.3594 | -
RMK2: Rhamnulokinase | ATP + L-xylulose <=> ADP + H+ + L-Xylulose 1-phosphate | cytosol | 2.7.1.5 | 553973.6.peg.1198 or 553973.6.peg.1352 | -
UDPGDr: UDPglucoseNAD+ oxidoreductase | H2O + 2 NAD+ + UDPglucose <=> 3 H+ + 2 NADH + UDP-D-glucuronate | cytosol | 1.1.1.22 | 553973.6.peg.1741 | -
XYLI1: xylose isomerase | aldehydo-D-xylose <=> D-xylulose | cytosol | 5.3.1.5 | - | -